Other types of O-glycan biosynthesis - Mycolicibacterium grossiae
KEGG pathway mgro00514
Organism: Mycolicibacterium grossiae (Prokaryotes > Bacteria > Actinomycetota > Mycolicibacterium)
Genes are placed on KEGG's reference pathway by orthology. The organism may not use every step.
Only part of this genome's gene assignments is listed here.
Class: Metabolism > Glycan biosynthesis and metabolism

O-linked glycosylation is the attachment of monosaccharides to the hydroxyl groups of amino acids, mostly serine and threonine, and is found in eukaryotes, archaea and bacteria. O-glycans exhibit diverse types of modifications where the innermost monosaccharide is N-acetylgalactosamine (map00512), mannose in mammals (map00515), and others (this map) including N-acetylglucosamine, fucose, glucose, galactose, mannose in yeast and arabinose in plants.

## Reactions
  Dolichyl phosphate D-mannose + [Protein]-L-serine <=> Dolichyl phosphate + G13027 (R07620, EC 2.4.1.109). Catalysed by dolichyl-phosphate-mannose-protein mannosyltransferase: FZ046_00215.
